# Coenzyme metabolism > coenzyme A biosynthesis > phosphopantetheine adenylyl transferase

Organism: Acer truncatum
Source: MapMan bin assignment (PLAZA 5.0)

Genes assigned to this bin (1):
- Atru.chr3.607

Identifier: 7.4.5
Parent bin: Coenzyme metabolism > coenzyme A biosynthesis
